# Butanoate metabolism - Microbacterium limosum
KEGG pathway mliy00650
Organism: Microbacterium limosum (Prokaryotes > Bacteria > Actinomycetota > Microbacterium)
Genes are placed on KEGG's reference pathway by orthology. The organism may not use every step.
Class: Metabolism > Carbohydrate metabolism

GABA (gamma-Aminobutyrate) shunt (module M00027, partly present):
(1) L-Glutamate => 4-Aminobutanoate. Reaction R00261. No gene is listed for this step.
(2) 4-Aminobutanoate <=> Succinate semialdehyde. 4-Aminobutanoate + 2-Oxoglutarate <=> Succinate semialdehyde + L-Glutamate (R01648, EC 2.6.1.19). Catalysed by 4-aminobutyrate aminotransferase / (S)-3-amino-2-methylpropionate transaminase / 5-aminovalerate transaminase: gabT (RYJ27_02850).
(3) Succinate semialdehyde => Succinate. Succinate semialdehyde + NAD+ + H2O <=> Succinate + NADH + H+ (R00713, EC 1.2.1.16). Catalysed by succinate-semialdehyde dehydrogenase / glutarate-semialdehyde dehydrogenase: RYJ27_02865, RYJ27_02870. Alternatively: Succinate semialdehyde + NADP+ + H2O <=> Succinate + NADPH + H+ (R00714, EC 1.2.1.16, 1.2.1.79). Catalysed by succinate-semialdehyde dehydrogenase / glutarate-semialdehyde dehydrogenase: RYJ27_02865, RYJ27_02870.

Further reactions:
* Succinate <=> Fumarate. Quinone + Succinate <=> Hydroquinone + Fumarate (R02164, EC 1.3.5.1). Catalysed by succinate dehydrogenase flavoprotein subunit: sdhA (RYJ27_09130); succinate dehydrogenase iron-sulfur subunit: RYJ27_09135; succinate dehydrogenase cytochrome b subunit: sdhC (RYJ27_09120); succinate dehydrogenase membrane anchor subunit: RYJ27_09125.
* Pyruvate => (S)-2-Acetolactate. (S)-2-Acetolactate + CO2 <=> 2 Pyruvate (R00226, EC 2.2.1.6). Catalysed by acetolactate synthase I/II/III large subunit: RYJ27_07460; acetolactate synthase I/III small subunit: ilvN (RYJ27_07455).
* Butanal => Butanoyl-CoA. Butanal + CoA + NAD+ <=> Butanoyl-CoA + NADH + H+ (R01172, EC 1.2.1.10). Catalysed by acetaldehyde dehydrogenase: RYJ27_00280.
